Organism: Thermobaculum terrenum ATCC BAA-798. Proteins placed by automatic annotation (unreviewed entries).

Sub-pathway: D-alanine from L-alanine
Step 1 of 1: alanine racemase (EC 5.1.1.1). Genes: Tter_0934 (D1CFZ5)
  L-alanine = D-alanine [RHEA:20249]

Pathway: D-alanine biosynthesis (amino-acid biosynthesis) in Thermobaculum terrenum ATCC BAA-798.
